D-alanine biosynthesis in Dickeya dadantii 3937

Class: Amino-acid biosynthesis. Proteins placed by automatic annotation (unreviewed entries).

Sub-pathway: D-alanine from L-alanine
Step 1 of 1: alanine racemase (EC 5.1.1.1). Genes: alr (Dda3937_03446, E0SEJ8)
  L-alanine = D-alanine [RHEA:20249]
